EMBL GEMs Sporolactobacillus laevolacticus DSM 442: Butanoate metabolism
Organism: Sporolactobacillus laevolacticus DSM 442
3 reactions and 2 genes.
The model file names no subsystems; reactions are grouped by the subsystem or pathway that their identifiers have in BiGG, VMH, KEGG or MetaCyc, so a group may be only a fragment of its pathway.

1. Butyrate kinase (BUTKr), EC 2.7.2.7
   ATP + Butyrate (n-C4:0) -> ADP + Butanoyl phosphate  (cytosol)

2. Phosphate butyryltransferase (PBUTT), EC 2.3.1.19
   Butanoyl-CoA + Phosphate <-> Coenzyme A + Butanoyl phosphate  (cytosol)
   Genes: WP_023509771.1

3. HCO3 equilibration reaction (HCO3E), EC 4.2.1.1
   CO2 + H2O <-> H+ + Bicarbonate  (cytosol)
   Genes: WP_023511573.1 (can also be spontaneous)

Genes: WP_023511573.1, WP_023509771.1